Osmoregulated periplasmic glucan (OPG) biosynthesis in Paracoccus limosus

Class: Glycan metabolism. Proteins placed by automatic annotation (unreviewed entries).

Other members. Genes: GL279_05655 (A0A844H3E7), GL279_11260 (A0A844H6W6)
